Aminobenzoate degradation - Methylobacterium radiotolerans
KEGG pathway mrd00627
Organism: Methylobacterium radiotolerans (Prokaryotes > Bacteria > Alphaproteobacteria > Methylobacterium)
Genes are placed on KEGG's reference pathway by orthology. The organism may not use every step.
Class: Metabolism > Xenobiotics biodegradation and metabolism

## Reactions
Benzoyl phosphate => Benzoate. Benzoyl phosphate + H2O <=> Benzoate + Orthophosphate (R01421, EC 3.6.1.7). Catalysed by acylphosphatase: Mrad2831_2746.
4-Hydroxyphenylglyoxylate => 4-Hydroxybenzaldehyde. 4-Hydroxyphenylglyoxylate <=> 4-Hydroxybenzaldehyde + CO2 (R02672, EC 4.1.1.7). Catalysed by benzoylformate decarboxylase: Mrad2831_1617.
alpha-Oxo-benzeneacetic acid => Benzaldehyde. alpha-Oxo-benzeneacetic acid <=> Benzaldehyde + CO2 (R01764, EC 4.1.1.7). Catalysed by benzoylformate decarboxylase: Mrad2831_1617.
Phenol => 4-Hydroxybenzoate. 4-Hydroxybenzoate <=> Phenol + CO2 (R01238, EC 4.1.1.61). Catalysed by flavin prenyltransferase: Mrad2831_4730.
Crotonoyl-CoA => (S)-3-Hydroxybutanoyl-CoA. (S)-3-Hydroxybutanoyl-CoA <=> Crotonoyl-CoA + H2O (R03026, EC 4.2.1.17). Catalysed by enoyl-CoA hydratase: Mrad2831_3781.
Benzonitrile => Benzoate. Benzonitrile + 2 H2O <=> Benzoate + Ammonia (R05591, EC 3.5.5.1). Catalysed by nitrilase: Mrad2831_0245.
Benzonitrile => Benzamide. Benzonitrile + H2O <=> Benzamide (R05596, EC 4.2.1.84). Catalysed by nitrile hydratase subunit alpha: Mrad2831_0904; nitrile hydratase subunit beta: Mrad2831_0905.
Benzamide => Benzoate. Benzamide + H2O <=> Benzoate + Ammonia (R05590, EC 3.5.1.4). Catalysed by amidase: Mrad2831_0230, Mrad2831_0894, Mrad2831_5322, Mrad2831_5504.
